Carbohydrate metabolism > sucrose metabolism > biosynthesis > cytosolic phosphoglucomutase
Lolium perenne, MapMan bin assignment (PLAZA 5.0)

Identifier: 3.1.2.5
Parent bin: Carbohydrate metabolism > sucrose metabolism > biosynthesis

Genes assigned to this bin (1):
- V3.Lp_chr4_0G6728
